(R)-pantothenate biosynthesis in Effusibacillus lacus

Class: Cofactor biosynthesis. Proteins placed by automatic annotation (unreviewed entries).

Sub-pathway: (R)-pantoate from 3-methyl-2-oxobutanoate
Step 1 of 2: 3-methyl-2-oxobutanoate hydroxymethyltransferase (EC 2.1.2.11). Genes: panB (EFBL_1389, A0A292YMZ5)
  (6R)-5,10-methylene-5,6,7,8-tetrahydrofolate + 3-methyl-2-oxobutanoate + H2O = 2-dehydropantoate + (6S)-5,6,7,8-tetrahydrofolate [RHEA:11824]
Step 2 of 2: 2-dehydropantoate 2-reductase (EC 1.1.1.169). Genes: EFBL_2818 (A0A292YE67)
  (R)-pantoate + NADP(+) = 2-dehydropantoate + NADPH + H(+) [RHEA:16233]

Sub-pathway: beta-alanine from L-aspartate
Step 1 of 1: aspartate 1-decarboxylase (EC 4.1.1.11). Genes: panD (EFBL_1391, A0A292YKR5)
  L-aspartate + H(+) = beta-alanine + CO2 [RHEA:19497]

Sub-pathway: (R)-pantothenate from (R)-pantoate and beta-alanine
Step 1 of 1: pantoate--beta-alanine ligase (AMP-forming) (EC 6.3.2.1). Genes: panC (EFBL_1390, A0A292YMN9)
  (R)-pantoate + beta-alanine + ATP = (R)-pantothenate + AMP + diphosphate + H(+) [RHEA:10912]
